Organism: Legionella norrlandica. Proteins placed by automatic annotation (unreviewed entries).

Sub-pathway: menaquinol from 1,4-dihydroxy-2-naphthoate
Step 2 of 2: demethylmenaquinone methyltransferase (EC 2.1.1.163); 2-methoxy-6-polyprenyl-1,4-benzoquinol methylase (EC 2.1.1.201). Genes: ubiE (EP47_03670, A0A0A2STE4)
  a 2-demethylmenaquinol + S-adenosyl-L-methionine = a menaquinol + S-adenosyl-L-homocysteine + H(+) [RHEA:42640]
  a 2-methoxy-6-(all-trans-polyprenyl)benzene-1,4-diol + S-adenosyl-L-methionine = a 5-methoxy-2-methyl-3-(all-trans-polyprenyl)benzene-1,4-diol + S-adenosyl-L-homocysteine + H(+) [RHEA:28286]

Pathway: menaquinone biosynthesis (quinol/quinone metabolism) in Legionella norrlandica.
